Malonyl-CoA biosynthesis in Paenibacillus silvestris

Class: Lipid metabolism. Proteins placed by automatic annotation (unreviewed entries).

Sub-pathway: malonyl-CoA from acetyl-CoA
Step 1 of 1: biotin carboxylase (EC 6.3.4.14). Genes: accC (GQF01_19380, A0A6L8V3S5)
  N(6)-biotinyl-L-lysyl-[protein] + hydrogencarbonate + ATP = N(6)-carboxybiotinyl-L-lysyl-[protein] + ADP + phosphate + H(+) [RHEA:13501]
Step 1 of 1: acetyl-CoA carboxytransferase (EC 2.1.3.15). Genes: accD (GQF01_23015, A0A6L8V3H9), accA (GQF01_23020, A0A6L8V6M5)
  N(6)-carboxybiotinyl-L-lysyl-[protein] + acetyl-CoA = N(6)-biotinyl-L-lysyl-[protein] + malonyl-CoA [RHEA:54728]
